Organism: Roseomonas mucosa. Proteins placed by automatic annotation (unreviewed entries).

Sub-pathway: (R)-lactate from methylglyoxal
Step 1 of 2: lactoylglutathione lyase (EC 4.4.1.5). Genes: APZ41_013445 (A0A1S8D5I5)
  (R)-S-lactoylglutathione = methylglyoxal + glutathione [RHEA:19069]
Step 2 of 2: hydroxyacylglutathione hydrolase (EC 3.1.2.6). Genes: gloB (APZ41_013725, A0A1S8D5C6)
  an S-(2-hydroxyacyl)glutathione + H2O = a 2-hydroxy carboxylate + glutathione + H(+) [RHEA:21864]

Pathway: methylglyoxal degradation (secondary metabolite metabolism) in Roseomonas mucosa.
